Tricarboxylic acid cycle in Coemansia reversa NRRL 1564

Class: Carbohydrate metabolism. Proteins placed by automatic annotation (unreviewed entries).

Sub-pathway: succinate from succinyl-CoA (ligase route)
Step 1 of 1: succinate--CoA ligase (ADP-forming) (EC 6.2.1.5). Genes: COEREDRAFT_88993 (A0A2G5B568)
  succinate + ATP + CoA = succinyl-CoA + ADP + phosphate [RHEA:17661]

Sub-pathway: fumarate from succinate (eukaryal route)
Step 1 of 1: succinate dehydrogenase (EC 1.3.5.1). Genes: COEREDRAFT_8312 (A0A2G5BBZ5), COEREDRAFT_6863 (A0A2G5BGH5)
  a quinone + succinate = fumarate + a quinol [RHEA:40523]

Not placed at a step:
Other members. Genes: COEREDRAFT_79320 (A0A2G5BK72)
